L-arabinose degradation via L-ribulose in Novipirellula herctigrandis

Class: Carbohydrate degradation. Proteins placed by automatic annotation (unreviewed entries).

Sub-pathway: D-xylulose 5-phosphate from L-arabinose (bacterial route)
Step 1 of 3: L-arabinose isomerase (EC 5.3.1.4). Genes: araA (CA13_54720, A0A5C5Z9W9)
  beta-L-arabinopyranose = L-ribulose [RHEA:14821]
Step 2 of 3: ribulokinase (EC 2.7.1.16). Genes: araB_1 (CA13_54700, A0A5C5ZA65)
  L-ribulose + ATP = L-ribulose 5-phosphate + ADP + H(+) [RHEA:22072]
